Organism: Setaria viridis
Source: MapMan bin assignment (PLAZA 5.0)

Genes assigned to this bin (1):
- LOC117834737 (uncharacterized LOC117834737)

MapMan bin: Photosynthesis > photophosphorylation > photosystem II > assembly > stabilizing factor (Psb33)
Identifier: 1.1.1.3.13
Parent bin: Photosynthesis > photophosphorylation > photosystem II > assembly
